Organism: Nocardia mangyaensis. Proteins placed by automatic annotation (unreviewed entries).

Sub-pathway: L-glutamate 5-semialdehyde from L-glutamate
Step 1 of 2: glutamate 5-kinase (EC 2.7.2.11). Genes: proB (BOX37_06720, A0A1J0W1D8)
  L-glutamate + ATP = L-glutamyl 5-phosphate + ADP [RHEA:14877]
Step 2 of 2: glutamate-5-semialdehyde dehydrogenase (EC 1.2.1.41). Genes: proA (BOX37_06785, A0A1J0VNY4)
  L-glutamate 5-semialdehyde + phosphate + NADP(+) = L-glutamyl 5-phosphate + NADPH + H(+) [RHEA:19541]

Sub-pathway: L-proline from L-glutamate 5-semialdehyde
Step 1 of 1: pyrroline-5-carboxylate reductase (EC 1.5.1.2). Genes: proC (BOX37_29615, A0A1J0VZ69)
  L-proline + NAD(+) = (S)-1-pyrroline-5-carboxylate + NADH + 2 H(+) [RHEA:14105]
  L-proline + NADP(+) = (S)-1-pyrroline-5-carboxylate + NADPH + 2 H(+) [RHEA:14109]

Pathway: L-proline biosynthesis (amino-acid biosynthesis) in Nocardia mangyaensis.
